Path2Models BMID000000141080: Biotin metabolism
Organism: Picrophilus torridus (strain ATCC 700027 / DSM 9790 / JCM 10055 / NBRC 100828)
2 reactions and 2 genes.
The model assigns no subsystems; reactions are grouped by the KEGG pathway of their KEGG reaction, so a group may be only a fragment of its pathway. Arrows are two-way because the pipeline did not curate directions.

reaction | equation | compartment | EC | gene rule | PMID
MNXR61368_i: 3-hydroxyglutaryl-[acp]-methyl-ester:NADP+ oxidoreductase | H(+) + NADPH + 3-Ketoglutaryl-[acp] methyl ester <-> NADP(+) + 3-Hydroxyglutaryl-[acp] methyl ester | intracellular | 1.1.1.100 | PTO0990 or PTO1324 | -
MNXR61372_i: 3-hydroxypimeloyl-[acp]-methyl-ester:NADP+ oxidoreductase | H(+) + NADPH + 3-Ketopimeloyl-[acp] methyl ester <-> NADP(+) + 3-Hydroxypimeloyl-[acp] methyl ester | intracellular | 1.1.1.100 | PTO0990 or PTO1324 | -

Genes: PTO0990, PTO1324